Amino acids and related molecules in Isosphaera pallida ATCC 43644
Subsystem of EMBL GEMs Isosphaera pallida ATCC 43644, a genome-scale metabolic model of Isosphaera pallida ATCC 43644. It holds 7 reactions and 6 genes.
The model file names no subsystems; reactions are grouped by the subsystem or pathway that their identifiers have in BiGG, VMH, KEGG or MetaCyc, so a group may be only a fragment of its pathway.

1. Acetylornithine deacetylase (ACODA_1), EC 3.5.1.14, 3.5.1.16
   N2-Acetyl-L-ornithine + H2O -> Acetate + L Ornithine  (cytosol)
   Genes: WP_013563852.1

2. Ornithine carbamoyltransferase (OCBT_1), EC 2.1.3.3
   Carbamoyl phosphate + L Ornithine <-> L-Citrulline + H+ + Phosphate  (cytosol)
   Genes: WP_013563533.1

3. Imidazoleglycerol phosphate dehydratase (IGPDH_1), EC 4.2.1.19
   D-erythro-1-(Imidazol-4-yl)glycerol 3-phosphate + H+ -> H2O + 3-(Imidazol-4-yl)-2-oxopropyl phosphate  (cytosol)
   Genes: WP_013566450.1

4. Histidinol phosphate transaminase (HSTPTr), EC 2.6.1.9
   L-Glutamate + 3-(Imidazol-4-yl)-2-oxopropyl phosphate -> 2-Oxoglutarate + H+ + L-Histidinol phosphate  (cytosol)
   Genes: WP_013564753.1

5. 5 deoxyribos 5 ylhomocysteinase (RHCYS), EC 4.4.1.21
   H2O + S-Ribosyl-L-homocysteine -> L-Homocysteine + D-Ribose  (cytosol)

6. Tryptophanase  L cysteine (TRPAS1), EC 4.4.1.1, 4.4.1.28, 4.4.1.8
   L-Cysteine + H2O -> H+ + Hydrogen sulfide + Ammonium + Pyruvate  (cytosol)
   Genes: WP_013563463.1

7. 2 keto 4 methylthiobutyrate transamination (UNK5)
   L-Aspartate + 2-keto-4-methylthiobutyrate -> L-Methionine + Oxaloacetate  (cytosol)
   Genes: WP_013564493.1